Organism: Algoriphagus kandeliae. Proteins placed by automatic annotation (unreviewed entries).

Sub-pathway: protoheme from protoporphyrin-IX
Step 1 of 1: protoporphyrin ferrochelatase (EC 4.98.1.1); coproporphyrin ferrochelatase (EC 4.99.1.9). Genes: hemH (E4S40_14780, A0A4Y9QMQ3)
  heme b + 2 H(+) = protoporphyrin IX + Fe(2+) [RHEA:22584]
  Fe-coproporphyrin III + 2 H(+) = coproporphyrin III + Fe(2+) [RHEA:49572]

Pathway: protoheme biosynthesis (porphyrin-containing compound metabolism) in Algoriphagus kandeliae.
